One subsystem of Minicystis-rosea (paromita98/RECONSTRUCTION-OF-GENOME-SCALE-METABOLIC-MODEL), a genome-scale metabolic model of Minicystis rosea: 4 reactions and 2 genes.

reaction | equation | compartment | EC | gene rule | PMID
4-Oxalocrotonate carboxy-lyase | H+ + 4-Oxalocrotonate → CO2 + Oxopent-4-enoate | cytosol | 4.1.1.77 | - | -
2-Hydroxymuconate semialdehyde:NAD+ 6-oxidoreductase | H2O + NAD + 2-Hydroxymuconic semialdehyde ⇌ 2 H+ + NADH + 2-Hydroxymuconate | cytosol | 1.2.1.85 | NZ_CP016211_1_13020387_13018873 or NZ_CP016211_1_6728941_6727532 | -
2-Oxo-5-methyl-cis-muconate carboxy-lyase | H+ + 2-Oxo-5-methyl-cis-muconate → CO2 + 2-Hydroxy-cis-hex-2,4-dienoate | cytosol | 4.1.1.77 | - | -
4-oxalocrotonate carboxy-lyase | H+ + (2Z)-5-oxohex-2-enedioate → CO2 + 2-keto-4-pentenoate | cytosol | 4.1.1.77 | - | -

Genes: NZ_CP016211_1_13020387_13018873, NZ_CP016211_1_6728941_6727532

Subsystem: catechol degradation to 2-hydroxypentadienoate II